Complex: Predicted complex MND1-MTERF4-MYEF2-NSUN4 and others
Organism: Homo sapiens
Complex Portal accession: CPX-21025

Components:
1. MTERF4 (Transcription termination factor 4, mitochondrial, UniProt Q7Z6M4)
2. NSUN4 (5-cytosine rRNA methyltransferase NSUN4, UniProt Q96CB9)
3. MND1 (Meiotic nuclear division protein 1 homolog, UniProt Q9BWT6)
4. MYEF2 (Myelin expression factor 2, UniProt Q9P2K5)
5. PSMC3IP (Homologous-pairing protein 2 homolog, UniProt Q9P2W1)

hu.MAP: huMAP3_10429.1
Evidence: machine learning method evidence used in automatic assertion (ECO:0008004)